L-histidine degradation into L-glutamate in Nocardioides flavescens

Class: Amino-acid degradation. Proteins placed by automatic annotation (unreviewed entries).

Sub-pathway: N-formimidoyl-L-glutamate from L-histidine
Step 1 of 3: histidine ammonia-lyase (EC 4.3.1.3). Genes: hutH (GRQ65_09020, A0A6L7ESP3)
  L-histidine = trans-urocanate + NH4(+) [RHEA:21232]
Step 2 of 3: urocanate hydratase (EC 4.2.1.49). Genes: hutU (GRQ65_09025, A0A6L7F045)
  4-imidazolone-5-propanoate = trans-urocanate + H2O [RHEA:13101]
Step 3 of 3: imidazolonepropionase (EC 3.5.2.7). Genes: hutI (GRQ65_09100, A0A6L7EVH6)
  4-imidazolone-5-propanoate + H2O = N-formimidoyl-L-glutamate [RHEA:23660]
